Methane metabolism - Halopseudomonas phragmitis
KEGG pathway ppha00680
Organism: Halopseudomonas phragmitis (Prokaryotes > Bacteria > other Gammaproteobacteria > Halopseudomonas)
Projected from a reference pathway through KEGG orthologs, so not all of it need apply to this organism.
Only part of this genome's gene assignments is listed here.
Class: Metabolism > Energy metabolism

[F420 biosynthesis, archaea (module M00378, partly present)]
1. 5-Amino-6-(1-D-ribitylamino)uracil => 5-Amino-5-(4-hydroxybenzyl)-6-(D-ribitylimino)-5,6-dihydrouracil. 5-Amino-6-(1-D-ribitylamino)uracil + L-Tyrosine + S-Adenosyl-L-methionine <=> 5-Amino-5-(4-hydroxybenzyl)-6-(D-ribitylimino)-5,6-dihydrouracil + Iminoglycine + L-Methionine + 5'-Deoxyadenosine (R12161, EC 2.5.1.147). Catalysed by FO synthase: fbiC (BVH74_17775).
2. 5-Amino-5-(4-hydroxybenzyl)-6-(D-ribitylimino)-5,6-dihydrouracil => 7,8-Didemethyl-8-hydroxy-5-deazariboflavin. 5-Amino-5-(4-hydroxybenzyl)-6-(D-ribitylimino)-5,6-dihydrouracil + S-Adenosyl-L-methionine <=> 7,8-Didemethyl-8-hydroxy-5-deazariboflavin + Ammonia + L-Methionine + 5'-Deoxyadenosine (R12162, EC 4.3.1.32). Catalysed by FO synthase: fbiC.
3. New starting compound: (2S)-2-Phospholactate => (2S)-Lactyl-2-diphospho-5'-guanosine. (2S)-2-Phospholactate + GTP <=> (2S)-Lactyl-2-diphospho-5'-guanosine + Diphosphate (R09397, EC 2.7.7.68). Catalysed by 2-phospho-L-lactate/phosphoenolpyruvate guanylyltransferase: BVH74_17770.
4. (2S)-Lactyl-2-diphospho-5'-guanosine + 7,8-Didemethyl-8-hydroxy-5-deazariboflavin => Coenzyme F420-0. 7,8-Didemethyl-8-hydroxy-5-deazariboflavin + (2S)-Lactyl-2-diphospho-5'-guanosine <=> Coenzyme F420-0 + GMP (R09398, EC 2.7.8.28). Catalysed by LPPG:FO 2-phospho-L-lactate transferase: BVH74_17765.
5. Coenzyme F420-0 => Coenzyme F420-1. Coenzyme F420-0 + GTP + L-Glutamate <=> Coenzyme F420-1 + GDP + Orthophosphate (R09399, EC 6.3.2.31). Catalysed by coenzyme F420-0:L-glutamate ligase / coenzyme F420-1:gamma-L-glutamate ligase: BVH74_17760.
6. Coenzyme F420-1 => Coenzyme F420. Coenzyme F420-1 + GTP + L-Glutamate <=> Coenzyme F420 + GDP + Orthophosphate (R09400, EC 6.3.2.34). Catalysed by coenzyme F420-0:L-glutamate ligase / coenzyme F420-1:gamma-L-glutamate ligase: BVH74_17760.

[Further reactions]
- Glycine => L-Serine. 5,10-Methylenetetrahydrofolate + Glycine + H2O <=> Tetrahydrofolate + L-Serine (R00945, EC 2.1.2.1). Catalysed by glycine hydroxymethyltransferase: glyA (BVH74_00640).
- Phosphoenolpyruvate => Oxaloacetate. Orthophosphate + Oxaloacetate <=> H2O + Phosphoenolpyruvate + CO2 (R00345, EC 4.1.1.31). Catalysed by phosphoenolpyruvate carboxylase: BVH74_00350.
- Acetate <=> Acetyl-CoA. ATP + Acetate + CoA <=> AMP + Diphosphate + Acetyl-CoA (R00235, EC 6.2.1.1). Catalysed by acetyl-CoA synthetase: BVH74_01990.
- D-Fructose 6-phosphate => D-Fructose 1,6-bisphosphate. ATP + D-Fructose 6-phosphate <=> ADP + D-Fructose 1,6-bisphosphate (R00756, EC 2.7.1.11). Catalysed by ATP-dependent phosphofructokinase / diphosphate-dependent phosphofructokinase: BVH74_09090.
- O-Phospho-L-serine => L-Serine. O-Phospho-L-serine + H2O <=> L-Serine + Orthophosphate (R00582, EC 3.1.3.3). Catalysed by phosphoserine / homoserine phosphotransferase: BVH74_11965.
- L-Serine => 5,10-Methylenetetrahydromethanopterin. L-Serine + 5,6,7,8-Tetrahydromethanopterin <=> 5,10-Methylenetetrahydromethanopterin + Glycine + H2O (R09099, EC 2.1.2.1). Catalysed by glycine hydroxymethyltransferase: glyA.
- 2-Phospho-D-glycerate <=> 3-Phospho-D-glycerate (R01518, EC 5.4.2.12). Catalysed by 2,3-bisphosphoglycerate-independent phosphoglycerate mutase: BVH74_06455.
- Phosphoenolpyruvate => Enolpyruvoyl-2-diphospho-5'-guanosine. Phosphoenolpyruvate + GTP <=> Enolpyruvoyl-2-diphospho-5'-guanosine + Diphosphate (R12646, EC 2.7.7.105). Catalysed by 2-phospho-L-lactate/phosphoenolpyruvate guanylyltransferase: BVH74_17770.
- Enolpyruvoyl-2-diphospho-5'-guanosine + 7,8-Didemethyl-8-hydroxy-5-deazariboflavin => Dehydro coenzyme F420-0. Enolpyruvoyl-2-diphospho-5'-guanosine + 7,8-Didemethyl-8-hydroxy-5-deazariboflavin <=> GMP + Dehydro coenzyme F420-0 (R12648, EC 2.7.8.28). Catalysed by LPPG:FO 2-phospho-L-lactate transferase: BVH74_17765.
- Methylamine => N-Methyl-L-glutamate. Methylamine + L-Glutamate <=> Ammonia + N-Methyl-L-glutamate (R01586, EC 2.1.1.21). Catalysed by methylamine---glutamate N-methyltransferase subunit B: BVH74_01805.
